A KEGG organism pathway
Organism: Rhizobium rhododendri (Prokaryotes > Bacteria > Alphaproteobacteria > Rhizobium)
Derived from the reference map by orthology, which does not show that the pathway is active here.
Only part of this genome's gene assignments is listed here.

Genes:
  rplA (PR018_05450): large subunit ribosomal protein L1 [K02863]
  rplJ (PR018_05455): large subunit ribosomal protein L10 [K02864]
  rplK (PR018_05445): large subunit ribosomal protein L11 [K02867]
  rplN (PR018_05560): large subunit ribosomal protein L14 [K02874]
  rplO (PR018_05605): large subunit ribosomal protein L15 [K02876]
  rplP (PR018_05545): large subunit ribosomal protein L16 [K02878]
  rplQ (PR018_05635): large subunit ribosomal protein L17 [K02879]
  rplR (PR018_05590): large subunit ribosomal protein L18 [K02881]
  rplB (PR018_05525): large subunit ribosomal protein L2 [K02886]
  rplT (PR018_17010): large subunit ribosomal protein L20 [K02887]
  rplU (PR018_15360): large subunit ribosomal protein L21 [K02888]
  rplV (PR018_05535): large subunit ribosomal protein L22 [K02890]
  rplX (PR018_05565): large subunit ribosomal protein L24 [K02895]
  PR018_09910: 50S ribosomal protein L25/general stress protein Ctc [K02897]
  rpmA (PR018_15365): large subunit ribosomal protein L27 [K02899]
  rpmB (PR018_14035): large subunit ribosomal protein L28 [K02902]
  rpmC (PR018_05550): large subunit ribosomal protein L29 [K02904]
  rplC (PR018_05510): large subunit ribosomal protein L3 [K02906]
  rpmD (PR018_05600): large subunit ribosomal protein L30 [K02907]
  rpmE (PR018_11660): large subunit ribosomal protein L31 [K02909]
  rpmF (PR018_15050): large subunit ribosomal protein L32 [K02911]
  rpmG (PR018_04945): large subunit ribosomal protein L33 [K02913]
  rpmH (PR018_00400): large subunit ribosomal protein L34 [K02914]
  rpmI (PR018_17005): large subunit ribosomal protein L35 [K02916]
  ykgO (PR018_11775): large subunit ribosomal protein L36 [K02919]
  rplD (PR018_05515): large subunit ribosomal protein L4 [K02926]
  rplE (PR018_05570): large subunit ribosomal protein L5 [K02931]
  rplL (PR018_05460): large subunit ribosomal protein L7/L12 [K02935]
  rplI (PR018_04050): large subunit ribosomal protein L9 [K02939]
  rpsA (PR018_13415): small subunit ribosomal protein S1 [K02945]
  rpsK (PR018_05625): small subunit ribosomal protein S11 [K02948]
  rpsL (PR018_05485): small subunit ribosomal protein S12 [K02950]
  rpsM (PR018_05620): small subunit ribosomal protein S13 [K02952]
  rpsN (PR018_05575): small subunit ribosomal protein S14 [K02954]
  rpsO (PR018_13275): small subunit ribosomal protein S15 [K02956]
  rpsP (PR018_14695): small subunit ribosomal protein S16 [K02959]
  rpsQ (PR018_05555): small subunit ribosomal protein S17 [K02961]
  rpsR (PR018_04060): small subunit ribosomal protein S18 [K02963]
  rpsS (PR018_05530): small subunit ribosomal protein S19 [K02965]
  rpsB (PR018_06040): small subunit ribosomal protein S2 [K02967]
  rpsT (PR018_17870): small subunit ribosomal protein S20 [K02968]
  rpsU (PR018_16775): small subunit ribosomal protein S21 [K02970]
  rpsC (PR018_05540): small subunit ribosomal protein S3 [K02982]
  rpsD (PR018_07400): small subunit ribosomal protein S4 [K02986]
  rpsE (PR018_05595): small subunit ribosomal protein S5 [K02988]
  rpsF (PR018_04065): small subunit ribosomal protein S6 [K02990]
  rpsG (PR018_05490): small subunit ribosomal protein S7 [K02992]
  rpsH (PR018_05580): small subunit ribosomal protein S8 [K02994]
  rpsI (PR018_04640): small subunit ribosomal protein S9 [K02996]

Name of this pathway: Ribosome - Rhizobium rhododendri
KEGG pathway rrho03010
Class: Genetic Information Processing > Translation
